RNA biosynthesis > RNA polymerase III-dependent transcription > TFIIIb transcription factor complex > component BDP1
Glycine max, MapMan bin assignment (PLAZA 5.0)

Identifier: 15.4.3.2
Parent bin: RNA biosynthesis > RNA polymerase III-dependent transcription > TFIIIb transcription factor complex

Genes assigned to this bin (5):
Glyma.20G185167, LOC100792788, LOC100800405, LOC100809837, LOC100814948
